Organism: Pisum sativum

Inferred computationally, by protein orthology, from the curated rice pathway; names of forms and residue numbers follow that pathway's proteins.

Steps (the source gives no order):

1. 5-oxoprolinase (ATP-hydrolysing)
Inputs: OPRO + H2O + ATP
Outputs: L-Glu + Pi + ADP
Takes place in: cytosol
Enzyme or catalyst: Psat7g100640, 5-oxoprolinase (ATP-hydrolyzing) activity (EC 3.5.2.9)
Where:
  OPRO = 5-oxo-L-prolinate
  L-Glu = L-glutamate(1-)

2. glutathione synthetase
Inputs: gGluCys + ATP + Gly
Outputs: GSH + Pi + ADP
Takes place in: cytosol
Enzyme or catalyst: Homologues of glutathione synthetase (LOC_OS12G34380.1), glutathione synthase activity (EC 6.3.2.3)
Where:
  gGluCys = L-gamma-glutamyl-L-cysteinate(1-)
  Gly = glycine zwitterion
  GSH = glutathionate(1-)
  Homologues of glutathione synthetase (LOC_OS12G34380.1) = any of Psat3g009920, Psat3g009360

Members (3): Psat3g009360, Psat3g009920, Psat7g100640

Name of the pathway: Gamma-glutamyl cycle
Plant Reactome R-PSA-1119342

Parent pathway: Cofactor biosyntheses